Chromatin organisation > post-translational histone modification > histone methylation > lysine methylation > histone H3K36 methylation > histone H3K36 methyltransferase (SDG8)
Glycine max, MapMan bin assignment (MapMan store resource 533)

Identifier: 12.3.1.1.9.1
Parent bin: Chromatin organisation > post-translational histone modification > histone methylation > lysine methylation > histone H3K36 methylation

Genes assigned to this bin (2):
- LOC100778307 (histone-lysine N-methyltransferase ASHH2)
- LOC100795379 (histone-lysine N-methyltransferase ASHH2)
